# Hemgn
Organism: Mus musculus (translated from human by orthology)
Identifier: Q9ERZ0
Protein name: Hemogen

Regulation collected from pathway and interaction resources:
- Gata1 (Erythroid transcription factor) activates (majority of sources) or inhibits Hemgn [ARACNe-GTEx, ENCODE-proximal, ExTRI, NTNU.Curated, TRRUST, DoRothEA confidence A; PMID 18599389, 20564185]
- Binding partners, no direction known: Ctbp1 [HINT, InnateDB, Lit-BM-17; PMID 24740910, 21988832]; Fbl [HINT, Lit-BM-17; PMID 22712502, 24740910]; Npm1 [HINT, IntAct, Lit-BM-17; PMID 22712502, 24740910]